RNA biosynthesis > RNA polymerase III-dependent transcription > TFIIIf transcription factor heterodimer
Cucumis sativus, MapMan bin assignment (MapMan store resource 536)

Identifier: 15.4.6
Parent bin: RNA biosynthesis > RNA polymerase III-dependent transcription
Child terms with annotated genes: RNA biosynthesis > RNA polymerase III-dependent transcription > TFIIIf transcription factor heterodimer > small subunit NRPC15 (1); RNA biosynthesis > RNA polymerase III-dependent transcription > TFIIIf transcription factor heterodimer > large subunit NRPC14 (2)

RNA biosynthesis > RNA polymerase III-dependent transcription > TFIIIf transcription factor heterodimer > small subunit NRPC15 (1):
csav3_4g005180

RNA biosynthesis > RNA polymerase III-dependent transcription > TFIIIf transcription factor heterodimer > large subunit NRPC14 (2):
- csav3_4g004060
- csav3_1g040840
